# Protein translocation > peroxisome

Organism: Aegilops tauschii
Source: MapMan bin assignment (PLAZA 5.0)

Protein translocation > peroxisome > importomer translocation system (16):
- AET1Gv20379400
- AET1Gv20990700
- AET2Gv21011100
- AET2Gv21056000
- AET2Gv21205600
- AET3Gv20040000
- AET3Gv20848900
- AET5Gv20695300
- AET5Gv20831200
- AET5Gv20989500
- AET5Gv21161300
- AET6Gv20274700
- AET7Gv20593300
- AET7Gv20673000
- AET7Gv20758200
- AET7Gv21009300

Protein translocation > peroxisome > PEX19 insertion system (5):
AET2Gv20913800, AET3Gv20500600, AET5Gv20029100, AET6Gv20197900, AET6Gv20644600

Identifier: 23.4
Parent bin: Protein translocation
Child terms with annotated genes: Protein translocation > peroxisome > importomer translocation system (16); Protein translocation > peroxisome > PEX19 insertion system (5)
